Glycolate biosynthesis in Kushneria sinocarnis

Class: Organic acid metabolism. Proteins placed by automatic annotation (unreviewed entries).

Sub-pathway: glycolate from 2-phosphoglycolate
Step 1 of 1: phosphoglycolate phosphatase (EC 3.1.3.18). Genes: C7446_2370 (A0A420WVS3)
  2-phosphoglycolate + H2O = glycolate + phosphate [RHEA:14369]
